# Cell cycle organisation > DNA replication > initiation > auxiliary factor (CDC45)

Organism: Chlamydomonas reinhardtii
Source: MapMan bin assignment (PLAZA 5.0)

Genes assigned to this bin (1):
- CHLRE_06g270250v5 (uncharacterized protein)

Identifier: 13.2.2.1
Parent bin: Cell cycle organisation > DNA replication > initiation
